Inositol phosphate metabolism - Sphaerochaeta pleomorpha
KEGG pathway sgp00562
Organism: Sphaerochaeta pleomorpha (Prokaryotes > Bacteria > Spirochaetota > Sphaerochaeta)
Derived from the reference map by orthology, which does not show that the pathway is active here.
Class: Metabolism > Carbohydrate metabolism

## Reactions
1D-myo-Inositol 3-phosphate => myo-Inositol. 1D-myo-Inositol 3-phosphate + H2O <=> myo-Inositol + Orthophosphate (R01187, EC 3.1.3.25). Catalysed by myo-inositol-1(or 4)-monophosphatase: SpiGrapes_0629, SpiGrapes_2936.
Inositol 1-phosphate => myo-Inositol. Inositol 1-phosphate + H2O <=> myo-Inositol + Orthophosphate (R01185, EC 3.1.3.25). Catalysed by myo-inositol-1(or 4)-monophosphatase: SpiGrapes_0629, SpiGrapes_2936.
myo-Inositol <=> 2,4,6/3,5-Pentahydroxycyclohexanone. myo-Inositol + NAD+ <=> 2,4,6/3,5-Pentahydroxycyclohexanone + NADH + H+ (R01183, EC 1.1.1.18). Catalysed by myo-inositol 2-dehydrogenase / D-chiro-inositol 1-dehydrogenase: SpiGrapes_3138.
2,4,6/3,5-Pentahydroxycyclohexanone <=> 3D-3,5/4-Trihydroxycyclohexane-1,2-dione. 2,4,6/3,5-Pentahydroxycyclohexanone <=> 3D-3,5/4-Trihydroxycyclohexane-1,2-dione + H2O (R02782, EC 4.2.1.44). Catalysed by inosose dehydratase: SpiGrapes_3135.
3D-3,5/4-Trihydroxycyclohexane-1,2-dione => 5-Deoxy-D-glucuronate. 3D-3,5/4-Trihydroxycyclohexane-1,2-dione + H2O <=> 5-Deoxy-D-glucuronate (R08603, EC 3.7.1.22). Catalysed by 3D-(3,5/4)-trihydroxycyclohexane-1,2-dione acylhydrolase (decyclizing): SpiGrapes_3136.
5-Deoxy-D-glucuronate <=> 2-Deoxy-5-keto-D-gluconic acid (R08503, EC 5.3.1.30). Catalysed by 5-deoxy-glucuronate isomerase: SpiGrapes_1427, SpiGrapes_3137.
Glycerone phosphate => D-Glyceraldehyde 3-phosphate. D-Glyceraldehyde 3-phosphate <=> Glycerone phosphate (R01015, EC 5.3.1.1). Catalysed by triosephosphate isomerase (TIM): SpiGrapes_0360.
myo-Inositol 4-phosphate => myo-Inositol. myo-Inositol 4-phosphate + H2O <=> myo-Inositol + Orthophosphate (R01186, EC 3.1.3.25). Catalysed by myo-inositol-1(or 4)-monophosphatase: SpiGrapes_0629, SpiGrapes_2936.
1D-chiro-Inositol <=> 1-Keto-D-chiro-inositol. 1D-chiro-Inositol + NAD+ <=> 1-Keto-D-chiro-inositol + NADH + H+ (R09951, EC 1.1.1.369). Catalysed by myo-inositol 2-dehydrogenase / D-chiro-inositol 1-dehydrogenase: SpiGrapes_3138.
